Fe-Mo cofactor biosynthesis in Actinacidiphila reveromycinica

Class: Cofactor biosynthesis. Proteins placed by automatic annotation (unreviewed entries).

Other members. Genes: RVR_4730 (A0A7U3UTE9)
